Pathway: Biotin metabolism - Flagellimonas cixiensis
KEGG pathway fcx00780
Organism: Flagellimonas cixiensis (Prokaryotes > Bacteria > Bacteroidota > Flagellimonas)
The steps and any description are KEGG's general ones. This genome's genes are matched to them by orthology.
Only part of this genome's gene assignments is listed here.
Class: Metabolism > Metabolism of cofactors and vitamins

Reactions
* Malonyl-[acp] methyl ester => 3-Ketoglutaryl-[acp] methyl ester. Malonyl-[acp] methyl ester + Malonyl-[acyl-carrier protein] <=> 3-Ketoglutaryl-[acp] methyl ester + CO2 + Acyl-carrier protein (R10115, EC 2.3.1.179). Catalysed by 3-oxoacyl-[acyl-carrier-protein] synthase II: fabF (ABT310_05770).
* 3-Ketoglutaryl-[acp] methyl ester => 3-Hydroxyglutaryl-[acp] methyl ester. 3-Ketoglutaryl-[acp] methyl ester + NADPH + H+ <=> 3-Hydroxyglutaryl-[acp] methyl ester + NADP+ (R10116, EC 1.1.1.100). Catalysed by 3-oxoacyl-[acyl-carrier protein] reductase: fabG (ABT310_13535).
* Glutaryl-[acp] methyl ester => 3-Ketopimeloyl-[acp] methyl ester. Glutaryl-[acp] methyl ester + Malonyl-[acyl-carrier protein] <=> 3-Ketopimeloyl-[acp] methyl ester + CO2 + Acyl-carrier protein (R10119, EC 2.3.1.179). Catalysed by 3-oxoacyl-[acyl-carrier-protein] synthase II: fabF.
* 3-Ketopimeloyl-[acp] methyl ester => 3-Hydroxypimeloyl-[acp] methyl ester. 3-Ketopimeloyl-[acp] methyl ester + NADPH + H+ <=> 3-Hydroxypimeloyl-[acp] methyl ester + NADP+ (R10120, EC 1.1.1.100). Catalysed by 3-oxoacyl-[acyl-carrier protein] reductase: fabG.
